Cell cycle organisation > cytokinesis > phragmoplast microtubule organization > protein kinase (RUK)
Elaeis guineensis, MapMan bin assignment (PLAZA 5.0)

Identifier: 13.4.3.3
Parent bin: Cell cycle organisation > cytokinesis > phragmoplast microtubule organization

Genes assigned to this bin (1):
- p5.00_sc00032_p0133
